Organism: Mycobacterium gastri. Proteins placed by automatic annotation (unreviewed entries).

Sub-pathway: FAD from FMN
Step 1 of 1: FAD synthase (EC 2.7.7.2); riboflavin kinase (EC 2.7.1.26). Genes: AWC07_16520 (A0A1X1V309)
  FMN + ATP + H(+) = FAD + diphosphate [RHEA:17237]
  riboflavin + ATP = FMN + ADP + H(+) [RHEA:14357]

Pathway: FAD biosynthesis (cofactor biosynthesis) in Mycobacterium gastri.
